Biosynthesis of unsaturated fatty acids - Gimesia fumaroli
KEGG pathway gfm01040
Organism: Gimesia fumaroli (Prokaryotes > Bacteria > Planctomycetota > Gimesia)
Derived from the reference map by orthology, which does not show that the pathway is active here.
Class: Metabolism > Lipid metabolism

Reactions
Palmitoyl-CoA => Hexadecanoic acid. Palmitoyl-CoA + H2O <=> CoA + Hexadecanoic acid (R01274, EC 3.1.2.2, 3.1.2.-). Catalysed by acyl-CoA thioesterase I: tesA (Enr17x_30270), Enr17x_00470; acyl-CoA thioesterase: Enr17x_51790.
